External stimuli response > symbiont > symbiosis signalling pathway > calcium cation channel (DMI1/Pollux/Castor)
Malus domestica, MapMan bin assignment (PLAZA 5.0)

Identifier: 26.10.1.4
Parent bin: External stimuli response > symbiont > symbiosis signalling pathway

Genes assigned to this bin (5):
MD13G1204000, MD00G1064100, MD08G1240900, MD16G1206000, MD11G1069400
